Glycolysis in Pseudofrankia inefficax EuI1c

Genome GCF_000166135.1 (Actinomycetota); 11 of 18 orthologous groups present.

- Pgi, Glucose-6-phosphate isomerase (COG0166; EC 5.3.1.9): FRAEUI1C_RS35400 (WP_013428210.1, 570 aa)
- OxdD, Oxalate decarboxylase/archaeal phosphoglucose isomerase (COG2140; EC 5.3.1.9): FRAEUI1C_RS06220 (WP_013422436.1, 173 aa)
- PfkA, 6-phosphofructokinase, ATP- or PPi-dependent (COG0205; EC 2.7.1.11;EC 2.7.1.90): FRAEUI1C_RS09050 (WP_013422995.1, 341 aa), FRAEUI1C_RS23330 (WP_041261293.1, 449 aa)
- RbsK, 6-phosphofructokinase, ribokinase family (COG0524; EC 2.7.1.11): FRAEUI1C_RS08870 (WP_013422959.1, 327 aa), FRAEUI1C_RS25880 (WP_232425127.1, 317 aa), FRAEUI1C_RS27775 (WP_013426692.1, 316 aa)
- Fba, Fructose bisphosphate aldolase, class II (COG0191; EC 4.1.2.13): FRAEUI1C_RS01035 (WP_013421415.1, 343 aa), FRAEUI1C_RS27760 (WP_013426689.1, 285 aa)
- TpiA, Triosephosphate isomerase (COG0149; EC 5.3.1.1): FRAEUI1C_RS24200 (WP_013425985.1, 280 aa)
- GapA, Glyceraldehyde-3-phosphate dehydrogenase (COG0057; EC 1.2.1.12): FRAEUI1C_RS24210 (WP_013425987.1, 336 aa)
- Pgk, 3-phosphoglycerate kinase (COG0126; EC 2.7.2.3): FRAEUI1C_RS24205 (WP_013425986.1, 404 aa)
- GpmA, Phosphoglycerate mutase, BPG-dependent (COG0588; EC 5.4.2.11): FRAEUI1C_RS31465 (WP_013427423.1, 249 aa)
- Eno, Enolase (COG0148; EC 4.2.1.11): FRAEUI1C_RS03240 (WP_013421852.1, 428 aa)
- PykF, Pyruvate kinase (COG0469; EC 2.7.1.40): FRAEUI1C_RS23985 (WP_013425941.1, 471 aa)
Not found in this genome: Glk (COG0837), Hxk (COG5026), Pfk2 (COG4809), Fba1 (COG3588), FbaB (COG1830), GpmI (COG0696), ApgM (COG3635)
